Organism: Panicum hallii
Source: MapMan bin assignment (PLAZA 5.0)

Genes assigned to this bin (2):
- Pahal.5G093100
- Pahal.6G272100

MapMan bin: Protein homeostasis > ubiquitin-proteasome system > ubiquitin-fold protein deconjugation > RUB deconjugation > deneddylase activities > deneddylase (DEN1)
Identifier: 19.2.3.3.2.3
Parent bin: Protein homeostasis > ubiquitin-proteasome system > ubiquitin-fold protein deconjugation > RUB deconjugation > deneddylase activities
